Organism: Aestuariispira ectoiniformans SWCN16, genome GCF_025136295.1 (Alphaproteobacteria); 12 of 12 orthologous groups of one pathway present.

- ModA, ABC-type molybdate transport system, periplasmic component (COG0725): IF205_RS13810 (WP_259779943.1, 262 aa)
- ModB, ABC-type molybdate transport system, permease component (COG4149): IF205_RS13815 (WP_259779944.1, 233 aa)
- ModC, ABC-type molybdate transport system, ATPase component (COG4148): IF205_RS13820 (WP_259779945.1, 365 aa)
- MoaA, GTP 3',8-cyclase MoaA (COG2896; EC 4.1.99.22): IF205_RS09240 (WP_259783004.1, 330 aa)
- MoaC, Molybdenum cofactor biosynthesis enzyme MoaC (COG0315; EC 4.6.1.17): IF205_RS12890 (WP_259779769.1, 159 aa)
- MoaE, Molybdopterin synthase catalytic subunit MoaE (COG0314; EC 2.8.1.12): IF205_RS18985 (WP_259780926.1, 156 aa)
- MoaD, Molybdopterin synthase sulfur carrier subunit MoaD (COG1977; EC 2.8.1.12): IF205_RS18990 (WP_259780927.1, 83 aa)
- MobA, Molybdopterin-guanine dinucleotide biosynthesis protein A (COG0746; EC 2.7.7.77): IF205_RS09255 (WP_259783007.1, 206 aa)
- MobB, Molybdopterin-guanine dinucleotide biosynthesis adapter protein (COG1763): IF205_RS19000 (WP_259780929.1, 176 aa)
- ThiF, Molybdopterin biosynthesis adenylyltransferase (COG0476; EC 2.7.7.80): IF205_RS01530 (WP_259781524.1, 261 aa)
- MoeA, Molybdopterin Mo-transferase (COG0303; EC 2.10.1.1): IF205_RS12885 (WP_259779768.1, 406 aa), IF205_RS13910 (WP_259779961.1, 539 aa), IF205_RS18995 (WP_259780928.1, 428 aa)
- MoaB, Molybdopterin adenylyltransferase MoaB/MogA (COG0521; EC 2.7.7.75): IF205_RS05215 (WP_259782234.1, 176 aa)

Pathway or system: Molybdopterin biosynthesis.
